Gibberellin biosynthesis I (non C-3, non C-13 hydroxylation)

Organism: Humulus lupulus var. lupulus
Source: Plant Reactome R-HLP-1119625; GO: gibberellin biosynthetic process (GO:0009686)

Inferred computationally, by protein orthology, from the curated rice pathway; names of forms and residue numbers follow that pathway's proteins.

Parent pathway: Hormone signaling, transport, and metabolism

Steps in order:

Step 1. GA12+O2+alpha-ketoglutarate->GA15+CO2+succinate
Inputs: GA12 + O2 + 2OG
Outputs: GA15 + CO2 + SUCCA
Takes place in: cytosol
Where:
  GA12 = gibberellin A12
  2OG = 2-oxoglutarate(2-)
  GA15 = gibberellin A15 (diacid form)
  SUCCA = succinate(2-)
Next: step 2

Step 2. GA15+alpha-ketoglutarate+O2->GA24+succinate+CO2+H2O
Inputs: GA15 + 2OG + O2
Outputs: GA24 + SUCCA + CO2 + H2O
Takes place in: cytosol
Catalysed by: gibberellin 20-oxidase, 2-oxoglutarate-dependent dioxygenase activity (EC 1.14.11)
Where:
  GA24 = gibberellin A24
  gibberellin 20-oxidase = any of HUMLU_pri_004717F.g4.t1, HUMLU_pri_005197F.g15.t2
Next: step 4, step 3

Step 3. GA24+O2+alpha-ketoglutarate->GA9+CO2+succinate
Inputs: GA24 + O2 + 2OG
Outputs: GA9 + CO2 + SUCCA
Takes place in: cytosol
Where:
  GA9 = gibberellin A9

Step 4. GA24+O2+alpha-ketoglutarate->GA25+CO2+succinate
Inputs: GA24 + O2 + 2OG
Outputs: GA25 + CO2 + SUCCA
Takes place in: cytosol
Where:
  GA25 = gibberellin A25

Participating genes (2): HUMLU_pri_004717F.g4.t1, HUMLU_pri_005197F.g15.t2